Polyamine metabolism > polyamine conjugation > polyamine N-acetyltransferase (NATA)
Aegilops tauschii, MapMan bin assignment (PLAZA 5.0)

Identifier: 8.4.3
Parent bin: Polyamine metabolism > polyamine conjugation

Genes assigned to this bin (1):
- AET4Gv20753500
